Malonyl-CoA biosynthesis in Amycolatopsis umgeniensis

Class: Lipid metabolism. Proteins placed by automatic annotation (unreviewed entries).

Sub-pathway: malonyl-CoA from acetyl-CoA
Step 1 of 1: acetyl-CoA carboxytransferase (EC 2.1.3.15). Genes: HDA45_000194 (A0A841ASZ0), HDA45_004957 (A0A841B7L7)
  N(6)-carboxybiotinyl-L-lysyl-[protein] + acetyl-CoA = N(6)-biotinyl-L-lysyl-[protein] + malonyl-CoA [RHEA:54728]
